Organism: Torulaspora delbrueckii. Proteins placed by automatic annotation (unreviewed entries).

Sub-pathway: L-glutamate from L-proline
Step 2 of 2: L-glutamate gamma-semialdehyde dehydrogenase (EC 1.2.1.88). Genes: TDEL0E03190 (TDEL_0E03190, G8ZVB8)
  L-glutamate 5-semialdehyde + NAD(+) + H2O = L-glutamate + NADH + 2 H(+) [RHEA:30235]

Pathway: L-proline degradation into L-glutamate (amino-acid degradation) in Torulaspora delbrueckii.
